Organism: Peptoanaerobacter stomatis. Proteins placed by automatic annotation (unreviewed entries).

Member: D-alanine--D-alanine ligase (EC 6.3.2.4). Genes: ddl (HMPREF1143_2054, J5WQ39)
  2 D-alanine + ATP = D-alanyl-D-alanine + ADP + phosphate + H(+) [RHEA:11224]
Member: UDP-N-acetylmuramate dehydrogenase (EC 1.3.1.98). Genes: murB (HMPREF1143_2068, J4WD67)
  UDP-N-acetyl-alpha-D-muramate + NADP(+) = UDP-N-acetyl-3-O-(1-carboxyvinyl)-alpha-D-glucosamine + NADPH + H(+) [RHEA:12248]
Member: glutamate racemase (EC 5.1.1.3). Genes: murI (HMPREF1143_0871, J5WHF4)
  L-glutamate = D-glutamate [RHEA:12813]
Member: UDP-N-acetylmuramoyl-L-alanine--D-glutamate ligase (EC 6.3.2.9). Genes: murD (HMPREF1143_1543, J4W154)
  UDP-N-acetyl-alpha-D-muramoyl-L-alanine + D-glutamate + ATP = UDP-N-acetyl-alpha-D-muramoyl-L-alanyl-D-glutamate + ADP + phosphate + H(+) [RHEA:16429]
Member: UDP-N-acetylglucosamine 1-carboxyvinyltransferase (EC 2.5.1.7). Genes: murA (HMPREF1143_0042, J6H771)
  phosphoenolpyruvate + UDP-N-acetyl-alpha-D-glucosamine = UDP-N-acetyl-3-O-(1-carboxyvinyl)-alpha-D-glucosamine + phosphate [RHEA:18681]
Member: UDP-N-acetylmuramate--L-alanine ligase (EC 6.3.2.8). Genes: murC (HMPREF1143_0832, J5UFQ3)
  UDP-N-acetyl-alpha-D-muramate + L-alanine + ATP = UDP-N-acetyl-alpha-D-muramoyl-L-alanine + ADP + phosphate + H(+) [RHEA:23372]
Member: peptidoglycan glycosyltransferase (EC 2.4.99.28). Genes: HMPREF1143_0001 (J4WG44)
  [GlcNAc-(1->4)-Mur2Ac(oyl-L-Ala-gamma-D-Glu-L-Lys-D-Ala-D-Ala)](n)-di-trans,octa-cis-undecaprenyl diphosphate + beta-D-GlcNAc-(1->4)-Mur2Ac(oyl-L-Ala-gamma-D-Glu-L-Lys-D-Ala-D-Ala)-di-trans,octa-cis-undecaprenyl diphosphate = [GlcNAc-(1->4)-Mur2Ac(oyl-L-Ala-gamma-D-Glu-L-Lys-D-Ala-D-Ala)](n+1)-di-trans,octa-cis-undecaprenyl diphosphate + di-trans,octa-cis-undecaprenyl diphosphate + H(+) [RHEA:23708]
Member: phospho-N-acetylmuramoyl-pentapeptide-transferase (EC 2.7.8.13). Genes: mraY (HMPREF1143_1544, J4W0S2)
  UDP-N-acetyl-alpha-D-muramoyl-L-alanyl-gamma-D-glutamyl-meso-2,6-diaminopimeloyl-D-alanyl-D-alanine + di-trans,octa-cis-undecaprenyl phosphate = di-trans,octa-cis-undecaprenyl diphospho-N-acetyl-alpha-D-muramoyl-L-alanyl-D-glutamyl-meso-2,6-diaminopimeloyl-D-alanyl-D-alanine + UMP [RHEA:28386]
Member: undecaprenyldiphospho-muramoylpentapeptide beta-N-acetylglucosaminyltransferase (EC 2.4.1.227). Genes: murG (HMPREF1143_0811, J5UFL6)
  di-trans,octa-cis-undecaprenyl diphospho-N-acetyl-alpha-D-muramoyl-L-alanyl-D-glutamyl-meso-2,6-diaminopimeloyl-D-alanyl-D-alanine + UDP-N-acetyl-alpha-D-glucosamine = di-trans,octa-cis-undecaprenyl diphospho-[N-acetyl-alpha-D-glucosaminyl-(1->4)]-N-acetyl-alpha-D-muramoyl-L-alanyl-D-glutamyl-meso-2,6-diaminopimeloyl-D-alanyl-D-alanine + UDP + H(+) [RHEA:31227]
Member: lipid II isoglutaminyl synthase (glutamine-hydrolyzing) (EC 6.3.5.13); glutaminase (EC 3.5.1.2). Genes: gatD (HMPREF1143_0449, J5WCJ9)
  beta-D-GlcNAc-(1->4)-Mur2Ac(oyl-L-Ala-gamma-D-Glu-L-Lys-D-Ala-D-Ala)-di-trans,octa-cis-undecaprenyl diphosphate + L-glutamine + ATP + H2O = beta-D-GlcNAc-(1->4)-Mur2Ac(oyl-L-Ala-D-isoglutaminyl-L-Lys-D-Ala-D-Ala)-di-trans,octa-cis-undecaprenyl diphosphate + L-glutamate + ADP + phosphate + H(+) [RHEA:57928]
  L-glutamine + H2O = L-glutamate + NH4(+) [RHEA:15889]
Member: lipid II isoglutaminyl synthase (glutamine-hydrolyzing) (EC 6.3.5.13). Genes: murT (HMPREF1143_0450, J4W4J7)
  beta-D-GlcNAc-(1->4)-Mur2Ac(oyl-L-Ala-gamma-D-Glu-L-Lys-D-Ala-D-Ala)-di-trans,octa-cis-undecaprenyl diphosphate + L-glutamine + ATP + H2O = beta-D-GlcNAc-(1->4)-Mur2Ac(oyl-L-Ala-D-isoglutaminyl-L-Lys-D-Ala-D-Ala)-di-trans,octa-cis-undecaprenyl diphosphate + L-glutamate + ADP + phosphate + H(+) [RHEA:57928]
  beta-D-GlcNAc-(1->4)-Mur2Ac(oyl-L-Ala-gamma-D-Glu-L-Lys-D-Ala-D-Ala)-di-trans,octa-cis-undecaprenyl diphosphate + ATP = beta-D-GlcNAc-(1->4)-Mur2Ac(oyl-L-Ala-gamma-D-O-P-Glu-L-Lys-D-Ala-D-Ala)-di-trans,octa-cis-undecaprenyl diphosphate + ADP [RHEA:59488]
  beta-D-GlcNAc-(1->4)-Mur2Ac(oyl-L-Ala-gamma-D-O-P-Glu-L-Lys-D-Ala-D-Ala)-di-trans,octa-cis-undecaprenyl diphosphate + NH4(+) = beta-D-GlcNAc-(1->4)-Mur2Ac(oyl-L-Ala-D-isoglutaminyl-L-Lys-D-Ala-D-Ala)-di-trans,octa-cis-undecaprenyl diphosphate + phosphate + H(+) [RHEA:57932]
Other members. Genes: mviN (HMPREF1143_2191, J5ULB1), HMPREF1143_0011 (J6HGW2), murE (HMPREF1143_0639, J6HH09)

Pathway: peptidoglycan biosynthesis (cell wall biogenesis) in Peptoanaerobacter stomatis.
